Glycerolipid metabolism - Ciona intestinalis (yellow sea squirt)
KEGG pathway cin00561
Organism: Ciona intestinalis (yellow sea squirt) (Eukaryotes > Animals > other Chordates > Tunicates)
Genes are placed on KEGG's reference pathway by orthology. The organism may not use every step.
Class: Metabolism > Lipid metabolism

## Triacylglycerol biosynthesis (module M00089, complete in this genome)
1) sn-Glycerol 3-phosphate => 1-Acyl-sn-glycerol 3-phosphate. sn-Glycerol 3-phosphate + Acyl-CoA <=> 1-Acyl-sn-glycerol 3-phosphate + CoA (R00851, EC 2.3.1.15). Catalysed by glycerol-3-phosphate O-acyltransferase 1/2: 100184761; glycerol-3-phosphate O-acyltransferase 3/4: 100179614.
2) 1-Acyl-sn-glycerol 3-phosphate => Phosphatidate. Phosphatidate + CoA <=> 1-Acyl-sn-glycerol 3-phosphate + Acyl-CoA (R02241, EC 2.3.1.51). Catalysed by lysocardiolipin and lysophospholipid acyltransferase: 100176558, 100186248; lysophospholipid acyltransferase 1/2: 100182062; lysophosphatidic acid acyltransferase / lysophosphatidylinositol acyltransferase: 100175650, 100180283; lysophosphatidiate acyltransferase: 100177487, 100182568.
3) Phosphatidate => 1,2-Diacyl-sn-glycerol. Phosphatidate + H2O <=> 1,2-Diacyl-sn-glycerol + Orthophosphate (R02239, EC 3.1.3.4). Catalysed by phospholipid phosphatase: 100177985; phosphatidate phosphatase LPIN: 100183801; diacylglycerol diphosphate phosphatase / phosphatidate phosphatase: 100180341.
4) 1,2-Diacyl-sn-glycerol => Triacylglycerol. Triacylglycerol + CoA <=> 1,2-Diacyl-sn-glycerol + Acyl-CoA (R02251, EC 2.3.1.20). Catalysed by diacylglycerol O-acyltransferase 1: 100177672.

## Acylglycerol degradation (module M00098, complete in this genome)
1) Triacylglycerol => 1,2-Diacyl-sn-glycerol. Triacylglycerol + H2O <=> 1,2-Diacyl-sn-glycerol + Fatty acid (R02250, EC 3.1.1.3). Catalysed by pancreatic triacylglycerol lipase: 100177584, 100177659; pancreatic lipase-related protein 2: 100179887.
2) 1,2-Diacyl-sn-glycerol => 1-Acylglycerol. 1,2-Diacyl-sn-glycerol + H2O <=> 1-Acylglycerol + Fatty acid (R02687, EC 3.1.1.3). Catalysed by pancreatic triacylglycerol lipase: 100177584, 100177659; pancreatic lipase-related protein 2: 100179887.
3) 1-Acylglycerol => Glycerol. 1-Acylglycerol + H2O <=> Glycerol + Fatty acid (R01351, EC 3.1.1.23). Catalysed by acylglycerol lipase: 100185793, 104265826; abhydrolase domain-containing protein 16A: 100186765.

## Further reactions
* Glycerol => sn-Glycerol 3-phosphate. ATP + Glycerol <=> ADP + sn-Glycerol 3-phosphate (R00847, EC 2.7.1.30). Catalysed by glycerol kinase: 100175244.
* 1-Acylglycerol => 1-Acyl-sn-glycerol 3-phosphate. ATP + 1-Acylglycerol <=> ADP + 1-Acyl-sn-glycerol 3-phosphate (R02757, EC 2.7.1.94). Catalysed by acylglycerol kinase: 100181125.
* 1-Acylglycerol => 1,2-Diacyl-sn-glycerol. Acyl-CoA + 1-Acylglycerol <=> CoA + 1,2-Diacyl-sn-glycerol (R03755, EC 2.3.1.22). Catalysed by 2-acylglycerol O-acyltransferase 2: 100187260; DGAT1/2-independent enzyme synthesizing storage lipids: 100184157.
* 1,2-Diacyl-sn-glycerol => Phosphatidate. ATP + 1,2-Diacyl-sn-glycerol <=> ADP + Phosphatidate (R02240, EC 2.7.1.107). Catalysed by diacylglycerol kinase (ATP): 100176648, 100179308, 100183115, 100186772.
* 1-Acylglycerol => 1,2-Diacyl-sn-glycerol. 2,3-Dehydroacyl-CoA + 1-Acylglycerol <=> CoA + 1,2-Diacyl-sn-glycerol (R03756, EC 2.3.1.22). Catalysed by 2-acylglycerol O-acyltransferase 2: 100187260; DGAT1/2-independent enzyme synthesizing storage lipids: 100184157.
* Glycerone => Glycerone phosphate. ATP + Glycerone <=> ADP + Glycerone phosphate (R01011, EC 2.7.1.29). Catalysed by triose/dihydroxyacetone kinase / FAD-AMP lyase (cyclizing): 100182010.
* Glycerol <=> D-Glyceraldehyde. Glycerol + NAD+ <=> D-Glyceraldehyde + NADH + H+ (R01036, EC 1.1.1.21). Catalysed by aldehyde reductase: 100176226, 100176557, 100187155.
* D-Glyceraldehyde <=> D-Glycerate. D-Glyceraldehyde + NAD+ + H2O <=> D-Glycerate + NADH + H+ (R01752, EC 1.2.1.3). Catalysed by aldehyde dehydrogenase (NAD+): 100175301, 100182755, 100183764, 100185488, 100186147; aldehyde dehydrogenase family 9 member A1: 100175707; aldehyde dehydrogenase family 7 member A1: 100184485.
* D-Glycerate => 2-Phospho-D-glycerate. D-Glycerate + ATP <=> 2-Phospho-D-glycerate + ADP (R08572, EC 2.7.1.165). Catalysed by glycerate 2-kinase: 100183164.
* Glycerol <=> D-Glyceraldehyde. Glycerol + NADP+ <=> D-Glyceraldehyde + NADPH + H+ (R01041, EC 1.1.1.21). Catalysed by aldehyde reductase: 100176226, 100176557, 100187155.

## Modules complete in this genome
* Acylglycerol degradation (M00098)
* Triacylglycerol biosynthesis (M00089)
